Pentose phosphate pathway in Acinetobacter marinus ANC 3699
Subsystem of EMBL GEMs Acinetobacter marinus ANC 3699, a genome-scale metabolic model of Acinetobacter marinus ANC 3699. It holds 7 reactions and 5 genes.
The model file names no subsystems; reactions are grouped by the subsystem or pathway that their identifiers have in BiGG, VMH, KEGG or MetaCyc, so a group may be only a fragment of its pathway.

1. Glucose 6 phosphate isomerase (G6PI), EC 5.3.1.9
   D-Glucose 6-phosphate <-> Beta D glucose 6 phosphate  (cytosol)
   Genes: WP_092619487.1

2. Phosphogluconate dehydrogenase (GND), EC 1.1.1.44
   6-Phospho-D-gluconate + NADP+ -> CO2 + NADPH + D-Ribulose 5-phosphate  (cytosol)

3. Ribulose 5-phosphate 3-epimerase (RPE), EC 5.1.3.1
   D-Ribulose 5-phosphate <-> D-Xylulose 5-phosphate  (cytosol)
   Genes: WP_092617893.1

4. Transketolase (TKT1), EC 2.2.1.1
   Alpha-D-Ribose 5-phosphate + D-Xylulose 5-phosphate <-> Glyceraldehyde 3-phosphate + Sedoheptulose 7-phosphate  (cytosol)
   Genes: WP_092614439.1

5. Transaldolase (TALA), EC 2.2.1.2
   Glyceraldehyde 3-phosphate + Sedoheptulose 7-phosphate <-> D-Erythrose 4-phosphate + D-Fructose 6-phosphate  (cytosol)
   Genes: WP_092615595.1

6. Transketolase (TKT2), EC 2.2.1.1
   D-Erythrose 4-phosphate + D-Xylulose 5-phosphate <-> D-Fructose 6-phosphate + Glyceraldehyde 3-phosphate  (cytosol)
   Genes: WP_092614439.1

7. Ribose-5-phosphate isomerase (RPI), EC 5.3.1.6
   Alpha-D-Ribose 5-phosphate <-> D-Ribulose 5-phosphate  (cytosol)
   Genes: WP_092617851.1